Organism: Beta vulgaris
Source: MapMan bin assignment (PLAZA 5.0)

Genes assigned to this bin (2):
- EL10Ac8g20497
- EL10Ac5g12525

MapMan bin: Carbohydrate metabolism > fermentation > acetic acid biosynthesis > pyruvate decarboxylase (PDC)
Identifier: 3.11.1.1
Parent bin: Carbohydrate metabolism > fermentation > acetic acid biosynthesis
